Organism: Sphingobacterium phlebotomi. Proteins placed by automatic annotation (unreviewed entries).

Sub-pathway: pyridoxine 5'-phosphate from D-erythrose 4-phosphate
Step 3 of 5: phosphoserine transaminase (EC 2.6.1.52). Genes: serC (FXV77_19310, A0A5D4H192)
  O-phospho-L-serine + 2-oxoglutarate = 3-phosphooxypyruvate + L-glutamate [RHEA:14329]
  4-(phosphooxy)-L-threonine + 2-oxoglutarate = (R)-3-hydroxy-2-oxo-4-phosphooxybutanoate + L-glutamate [RHEA:16573]
Step 5 of 5: pyridoxine 5'-phosphate synthase (EC 2.6.99.2). Genes: pdxJ (FXV77_07535, A0A5D4H8K9)
  3-amino-2-oxopropyl phosphate + 1-deoxy-D-xylulose 5-phosphate = pyridoxine 5'-phosphate + phosphate + 2 H2O + H(+) [RHEA:15265]

Pathway: pyridoxine 5'-phosphate biosynthesis (cofactor biosynthesis) in Sphingobacterium phlebotomi.
